MapMan bin: Photosynthesis > photophosphorylation > chlororespiration > NADH dehydrogenase-like (NDH) complex > subcomplex A
Species: Beta vulgaris subsp. vulgaris
Database: MapMan bin assignment (MapMan store resource 534)
Identifier: 1.1.8.1.2
Parent bin: Photosynthesis > photophosphorylation > chlororespiration > NADH dehydrogenase-like (NDH) complex
Child terms with annotated genes: Photosynthesis > photophosphorylation > chlororespiration > NADH dehydrogenase-like (NDH) complex > subcomplex A > component NdhH (2); Photosynthesis > photophosphorylation > chlororespiration > NADH dehydrogenase-like (NDH) complex > subcomplex A > component NdhI (2); Photosynthesis > photophosphorylation > chlororespiration > NADH dehydrogenase-like (NDH) complex > subcomplex A > component NdhJ (1); Photosynthesis > photophosphorylation > chlororespiration > NADH dehydrogenase-like (NDH) complex > subcomplex A > component NdhK (1); Photosynthesis > photophosphorylation > chlororespiration > NADH dehydrogenase-like (NDH) complex > subcomplex A > component NdhL (1); Photosynthesis > photophosphorylation > chlororespiration > NADH dehydrogenase-like (NDH) complex > subcomplex A > component NdhM (1); Photosynthesis > photophosphorylation > chlororespiration > NADH dehydrogenase-like (NDH) complex > subcomplex A > component NdhN (1); Photosynthesis > photophosphorylation > chlororespiration > NADH dehydrogenase-like (NDH) complex > subcomplex A > component NdhO (1)

Photosynthesis > photophosphorylation > chlororespiration > NADH dehydrogenase-like (NDH) complex > subcomplex A > component NdhH (2):
- alg63343.1
- bv5_124770_udnj

Photosynthesis > photophosphorylation > chlororespiration > NADH dehydrogenase-like (NDH) complex > subcomplex A > component NdhI (2):
- alg63341.1
- bv5_124780_ejzg

Photosynthesis > photophosphorylation > chlororespiration > NADH dehydrogenase-like (NDH) complex > subcomplex A > component NdhJ (1):
alg63292.1

Photosynthesis > photophosphorylation > chlororespiration > NADH dehydrogenase-like (NDH) complex > subcomplex A > component NdhK (1):
- alg63293.1

Photosynthesis > photophosphorylation > chlororespiration > NADH dehydrogenase-like (NDH) complex > subcomplex A > component NdhL (1):
bv9_224960_msjj

Photosynthesis > photophosphorylation > chlororespiration > NADH dehydrogenase-like (NDH) complex > subcomplex A > component NdhM (1):
- bv1_010290_ewrm

Photosynthesis > photophosphorylation > chlororespiration > NADH dehydrogenase-like (NDH) complex > subcomplex A > component NdhN (1):
- bv1_007840_ynwt

Photosynthesis > photophosphorylation > chlororespiration > NADH dehydrogenase-like (NDH) complex > subcomplex A > component NdhO (1):
- bv6_132550_qnan
